Organism: Formosimonas limnophila. Proteins placed by automatic annotation (unreviewed entries).

Sub-pathway: FAD from FMN
Step 1 of 1: FAD synthase (EC 2.7.7.2); riboflavin kinase (EC 2.7.1.26). Genes: ribF (GCM10009007_14770, A0A8J3CI50)
  FMN + ATP + H(+) = FAD + diphosphate [RHEA:17237]
  riboflavin + ATP = FMN + ADP + H(+) [RHEA:14357]

Pathway: FAD biosynthesis (cofactor biosynthesis) in Formosimonas limnophila.
